Protein lipoylation via exogenous pathway in Orrella dioscoreae

Class: Protein modification. Proteins placed by automatic annotation (unreviewed entries).

Sub-pathway: protein N(6)-(lipoyl)lysine from lipoate
Step 1 of 2: lipoate--protein ligase (EC 6.3.1.20). Genes: ODI_R2235 (A0A1C3JXF4)
  L-lysyl-[lipoyl-carrier protein] + (R)-lipoate + ATP = N(6)-[(R)-lipoyl]-L-lysyl-[lipoyl-carrier protein] + AMP + diphosphate + H(+) [RHEA:49288]
